Pyridoxine 5'-phosphate biosynthesis in Sphingomonas baiyangensis

Class: Cofactor biosynthesis. Proteins placed by automatic annotation (unreviewed entries).

Sub-pathway: pyridoxine 5'-phosphate from D-erythrose 4-phosphate
Step 4 of 5: 4-hydroxythreonine-4-phosphate dehydrogenase (EC 1.1.1.262). Genes: pdxA (FBR43_10725, A0A4U1L2R1)
  4-(phosphooxy)-L-threonine + NAD(+) = 3-amino-2-oxopropyl phosphate + CO2 + NADH [RHEA:32275]
Step 5 of 5: pyridoxine 5'-phosphate synthase (EC 2.6.99.2). Genes: pdxJ (FBR43_06195, A0A4U1L0U4)
  3-amino-2-oxopropyl phosphate + 1-deoxy-D-xylulose 5-phosphate = pyridoxine 5'-phosphate + phosphate + 2 H2O + H(+) [RHEA:15265]
